Pathway: Base excision repair - Nitrosospira multiformis
KEGG pathway nmu03410
Organism: Nitrosospira multiformis (Prokaryotes > Bacteria > Betaproteobacteria > Nitrosospira)
The steps and any description are KEGG's general ones. This genome's genes are matched to them by orthology.
Class: Genetic Information Processing > Replication and repair

Genes
- Nmul_A2704: DNA-(apurinic or apyrimidinic site) lyase [K10773; EC 3.2.2.-, 4.2.99.18]
- Nmul_A0078: A/G-specific DNA-adenine glycosylase [K03575; EC 3.2.2.31]
- Nmul_A1264: DNA-3-methyladenine glycosylase [K03652; EC 3.2.2.21]
- Nmul_A0582: Formamidopyrimidine-DNA glycosylase / DNA-(apurinic or apyrimidinic site) lyase [K10563; EC 3.2.2.23, 4.2.99.18]
- Nmul_A1213: DNA-3-methyladenine glycosylase II [K01247; EC 3.2.2.21]
- Nmul_A1269: Uracil-DNA glycosylase superfamily [K21929; EC 3.2.2.27]
- Nmul_A1286: phage SPO1 DNA polymerase-related protein [K21929; EC 3.2.2.27]
- Nmul_A2121: phage SPO1 DNA polymerase-related protein [K21929; EC 3.2.2.27]
- Nmul_A0224: exodeoxyribonuclease III [K01142; EC 3.1.11.2]
- Nmul_A2418: Exodeoxyribonuclease III [K01142; EC 3.1.11.2]
- Nmul_A0568: DNA polymerase I [K02335; EC 2.7.7.7]
- Nmul_A0640: exonuclease RecJ [K07462; EC 3.1.-.-]
- Nmul_A0647: DNA ligase, NAD-dependent [K01972; EC 6.5.1.2]
